Organism: Zea mays CML69
Source: MaizeGDB_E2P2_CML69 E2P2 pathway table (computationally predicted pathway/genome database)

Steps:
1. sucrose + UDP + H+ => UDP-α-D-glucose + β-D-fructofuranose (EC 2.4.1.13)
   enzyme: sucrose synthase, encoded by Zm00020ab016670, Zm00020ab016690, Zm00020ab179450, Zm00020ab192960, Zm00020ab208770, Zm00020ab217220, Zm00020ab225360, Zm00020ab231510, Zm00020ab281760, Zm00020ab373240, Zm00020ab379410, Zm00020ab398200
2. UDP-α-D-glucose + diphosphate <=> α-D-glucopyranose 1-phosphate + UTP + H+ (EC 2.7.7.64, 2.7.7.9)
   enzyme: UTP-monosaccharide-1-phosphate uridylyltransferase, encoded by Zm00020ab229660, Zm00020ab380620
3. α-D-glucopyranose 1-phosphate <=> D-glucopyranose 6-phosphate (EC 5.4.2.2)
   enzyme: phosphoglucomutase (alpha-D-glucose-1,6-bisphosphate-dependent), encoded by Zm00020ab055600, Zm00020ab161490, Zm00020ab219220, Zm00020ab262810, Zm00020ab310480, Zm00020ab312970
4. α-D-glucose 6-phosphate <=> β-D-fructofuranose 6-phosphate (EC 5.3.1.9)
   enzyme: glucose-6-phosphate isomerase, encoded by Zm00020ab059800, Zm00020ab101780, Zm00020ab320110
5. β-D-fructofuranose + ATP => H+ + β-D-fructofuranose 6-phosphate + ADP (EC 2.7.1.4)
   enzyme: fructokinase, encoded by Zm00020ab050730, Zm00020ab146260, Zm00020ab149180, Zm00020ab264270, Zm00020ab370860, Zm00020ab377280
   follows step 1

Genes (29): Zm00020ab016670, Zm00020ab016690, Zm00020ab179450, Zm00020ab192960, Zm00020ab208770, Zm00020ab217220, Zm00020ab225360, Zm00020ab231510, Zm00020ab281760, Zm00020ab373240, Zm00020ab379410, Zm00020ab398200, Zm00020ab229660, Zm00020ab380620, Zm00020ab055600, Zm00020ab161490, Zm00020ab219220, Zm00020ab262810, Zm00020ab310480, Zm00020ab312970, Zm00020ab059800, Zm00020ab101780, Zm00020ab320110, Zm00020ab050730, Zm00020ab146260, Zm00020ab149180, Zm00020ab264270, Zm00020ab370860, Zm00020ab377280

Pathway name: sucrose degradation II (sucrose synthase)

Identifier: PWY-3801
Pathway class: Sucrose Degradation
Linked pathways: β-D-fructofuranose 6-phosphate -> glycolysis II (from fructose 6-phosphate)
Expected taxonomic range: Cyanobacteriota; Viridiplantae
Evidence in the reference record: experimental

Summary (from the reference record of this pathway):
Oxygen deprivation is a primary stress in plants subjected to flooding. Under low oxygen tensions, plants modify several aspects of their metabolism, in particular by shifting from respiratory to fermentative energy production. Increased activity of the ethanol fermentation pathway from pyruvate allows reoxidation of NADH produced in glycolysis, thus enabling the plant to generate ATP independent of oxidative phosphorylation [PMID 11787018]. Anaerobic treatment of maize seedling was shown to drastically alter the profile of total protein synthesis. In an anaerobic environment 20 proteins, which account for more than 70% of the total translation, are selectively synthesized [PMID 7418006]. Most of the anaerobic proteins identified were found to be enzymes of glycolysis or sugar-phosphate metabolism: sucrose synthase, aldolase, pyruvate decarboxylase, enolase, glucose-6-phosphate isomerase, glyceraldehyde-3-phosphate dehydrogenase, alcohol dehydrogenase [PMID 12509333]. Under anaerobic conditions, sucrose is mobilized from several other pathways to enter glycolysis via its conversion to glucose and fructose. Whereas in an aerobic environment the end-product of glycolysis: pyruvate, is metabolized into acetyl-CoA and carbon dioxide, under anaerobic conditions, pyruvate is metabolized to form either lactate or ethanol. Evidence suggests that the reduction of pyruvate to lactate by lactate dehydrogenase is a minor pathway. Indeed, the lowering of pH concomitant to lactate accumulation is likely to switch off lactate production whilst activating pyruvate decarboxylase involved in the conversion of pyruvate to acetaldehyde, in turn metabolized to ethanol by alcohol dehydrogenase.
